Protein modification > phosphorylation > protein aspartate phosphatase superfamily > FCP phosphatase families > subcluster J phosphatase
Fragaria vesca, MapMan bin assignment (PLAZA 5.0)

Identifier: 18.4.26.1.8
Parent bin: Protein modification > phosphorylation > protein aspartate phosphatase superfamily > FCP phosphatase families

Genes assigned to this bin (5):
- FvH4_1g28920
- FvH4_5g28710
- FvH4_6g22010
- FvH4_7g16160
- FvH4_7g16790
